Organism: Rattus norvegicus (translated from human by orthology)
Evidence: text mining, prediction, high-throughput screens or automatic expansion of pathway diagrams; not curated as such by hand

Text-mined or predicted regulation:
Jun (Transcription factor Jun) induces transcription of [this gene product] [ExTRI; PMID 21899893]
Transcription factors without a cited paper, each regulates transcription of [this gene product]: A0A8I5ZMQ8, Egr1 [PAZAR, DoRothEA confidence D]

Target: Bpifa1
Identifier: Q8K4I4
Protein name: BPI fold-containing family A member 1